Organism: Kribbella capetownensis. Proteins placed by automatic annotation (unreviewed entries).

Member: phenylacetate--CoA ligase (EC 6.2.1.30). Genes: paaF (E0H75_05665, A0A4R0K008)
  2-phenylacetate + ATP + CoA = phenylacetyl-CoA + AMP + diphosphate [RHEA:20956]

Pathway: phenylacetate degradation (aromatic compound metabolism) in Kribbella capetownensis.
